# Mannose type O-glycan biosynthesis - Corynebacterium urealyticum DSM 7111
KEGG pathway cua00515
Organism: Corynebacterium urealyticum DSM 7111 (Prokaryotes > Bacteria > Actinomycetota > Corynebacterium)
Projected from a reference pathway through KEGG orthologs, so not all of it need apply to this organism.
Class: Metabolism > Glycan biosynthesis and metabolism

Reactions
* Dolichyl phosphate D-mannose + [Protein]-L-serine => (Man)1 (Ser/Thr)1. Dolichyl phosphate D-mannose + [Protein]-L-serine <=> Dolichyl phosphate + G13027 (R07620, EC 2.4.1.109). Catalysed by dolichyl-phosphate-mannose-protein mannosyltransferase: CU7111_0539.
